IMP biosynthesis via de novo pathway in Novosphingobium ginsenosidimutans

Class: Purine metabolism. Proteins placed by automatic annotation (unreviewed entries).

Sub-pathway: IMP from 5-formamido-1-(5-phospho-D-ribosyl)imidazole-4-carboxamide
Step 1 of 1: IMP cyclohydrolase (EC 3.5.4.10); phosphoribosylaminoimidazolecarboxamide formyltransferase (EC 2.1.2.3). Genes: purH (FRF71_05000, A0A5B8S333)
  IMP + H2O = 5-formamido-1-(5-phospho-D-ribosyl)imidazole-4-carboxamide [RHEA:18445]
  (6R)-10-formyltetrahydrofolate + 5-amino-1-(5-phospho-beta-D-ribosyl)imidazole-4-carboxamide = 5-formamido-1-(5-phospho-D-ribosyl)imidazole-4-carboxamide + (6S)-5,6,7,8-tetrahydrofolate [RHEA:22192]

Sub-pathway: N(1)-(5-phospho-D-ribosyl)glycinamide from 5-phospho-alpha-D-ribose 1-diphosphate
Step 1 of 2: amidophosphoribosyltransferase (EC 2.4.2.14). Genes: purF (FRF71_00475, A0A5B8RZ60)
  5-phospho-beta-D-ribosylamine + L-glutamate + diphosphate = 5-phospho-alpha-D-ribose 1-diphosphate + L-glutamine + H2O [RHEA:14905]
Step 2 of 2: phosphoribosylamine--glycine ligase (EC 6.3.4.13). Genes: purD (FRF71_05875, A0A5B8S2K7)
  5-phospho-beta-D-ribosylamine + glycine + ATP = N(1)-(5-phospho-beta-D-ribosyl)glycinamide + ADP + phosphate + H(+) [RHEA:17453]

Sub-pathway: N(2)-formyl-N(1)-(5-phospho-D-ribosyl)glycinamide from N(1)-(5-phospho-D-ribosyl)glycinamide (10-formyl THF route)
Step 1 of 1: phosphoribosylglycinamide formyltransferase 1 (EC 2.1.2.2). Genes: purN (FRF71_00705, A0A5B8S0V1)
  N(1)-(5-phospho-beta-D-ribosyl)glycinamide + (6R)-10-formyltetrahydrofolate = N(2)-formyl-N(1)-(5-phospho-beta-D-ribosyl)glycinamide + (6S)-5,6,7,8-tetrahydrofolate + H(+) [RHEA:15053]

Sub-pathway: 5-amino-1-(5-phospho-D-ribosyl)imidazole from N(2)-formyl-N(1)-(5-phospho-D-ribosyl)glycinamide
Step 1 of 2: phosphoribosylformylglycinamidine synthase (EC 6.3.5.3). Genes: purS (FRF71_00620, A0A5B8RZ08), purL (FRF71_14200, A0A5B8S7H8)
  N(2)-formyl-N(1)-(5-phospho-beta-D-ribosyl)glycinamide + L-glutamine + ATP + H2O = 2-formamido-N(1)-(5-O-phospho-beta-D-ribosyl)acetamidine + L-glutamate + ADP + phosphate + H(+) [RHEA:17129]
Step 1 of 2: phosphoribosylformylglycinamidine synthase (EC 6.3.5.3); glutaminase (EC 3.5.1.2). Genes: purQ (FRF71_00625, A0A5B8RZ76)
  N(2)-formyl-N(1)-(5-phospho-beta-D-ribosyl)glycinamide + L-glutamine + ATP + H2O = 2-formamido-N(1)-(5-O-phospho-beta-D-ribosyl)acetamidine + L-glutamate + ADP + phosphate + H(+) [RHEA:17129]
  L-glutamine + H2O = L-glutamate + NH4(+) [RHEA:15889]
Step 2 of 2: phosphoribosylformylglycinamidine cyclo-ligase (EC 6.3.3.1). Genes: purM (FRF71_00700, A0A5B8S018)
  2-formamido-N(1)-(5-O-phospho-beta-D-ribosyl)acetamidine + ATP = 5-amino-1-(5-phospho-beta-D-ribosyl)imidazole + ADP + phosphate + H(+) [RHEA:23032]

Sub-pathway: 5-amino-1-(5-phospho-D-ribosyl)imidazole-4-carboxylate from 5-amino-1-(5-phospho-D-ribosyl)imidazole (N5-CAIR route)
Step 1 of 2: 5-(carboxyamino)imidazole ribonucleotide synthase (EC 6.3.4.18). Genes: purK (FRF71_06735, A0A5B8SB18)
  5-amino-1-(5-phospho-beta-D-ribosyl)imidazole + hydrogencarbonate + ATP = 5-carboxyamino-1-(5-phospho-D-ribosyl)imidazole + ADP + phosphate + 2 H(+) [RHEA:19317]
Step 2 of 2: 5-(carboxyamino)imidazole ribonucleotide mutase (EC 5.4.99.18). Genes: purE (FRF71_06740, A0A5B8S3X5)
  5-carboxyamino-1-(5-phospho-D-ribosyl)imidazole + H(+) = 5-amino-1-(5-phospho-D-ribosyl)imidazole-4-carboxylate [RHEA:13193]

Sub-pathway: 5-amino-1-(5-phospho-D-ribosyl)imidazole-4-carboxamide from 5-amino-1-(5-phospho-D-ribosyl)imidazole-4-carboxylate
Step 1 of 2: phosphoribosylaminoimidazolesuccinocarboxamide synthase (EC 6.3.2.6). Genes: purC (FRF71_00535, A0A5B8RZX1)
  5-amino-1-(5-phospho-D-ribosyl)imidazole-4-carboxylate + L-aspartate + ATP = (2S)-2-[5-amino-1-(5-phospho-beta-D-ribosyl)imidazole-4-carboxamido]succinate + ADP + phosphate + 2 H(+) [RHEA:22628]
Step 2 of 2: adenylosuccinate lyase (EC 4.3.2.2). Genes: FRF71_00085 (A0A5B8RYI0)
  (2S)-2-[5-amino-1-(5-phospho-beta-D-ribosyl)imidazole-4-carboxamido]succinate = 5-amino-1-(5-phospho-beta-D-ribosyl)imidazole-4-carboxamide + fumarate [RHEA:23920]
  N(6)-(1,2-dicarboxyethyl)-AMP = fumarate + AMP [RHEA:16853]

Sub-pathway: formate from 10-formyl-5,6,7,8-tetrahydrofolate
Step 1 of 1: formyltetrahydrofolate deformylase (EC 3.5.1.10). Genes: purU (FRF71_03090, A0A5B8S385)
  (6R)-10-formyltetrahydrofolate + H2O = (6S)-5,6,7,8-tetrahydrofolate + formate + H(+) [RHEA:19833]
